MapMan bin: Protein modification > phosphorylation > CMGC protein kinase superfamily > CDK protein kinase families > protein kinase (CDKB)
Species: Anthoceros agrestis
Database: MapMan bin assignment (PLAZA 5.0)
Identifier: 18.4.3.1.2
Parent bin: Protein modification > phosphorylation > CMGC protein kinase superfamily > CDK protein kinase families

Genes assigned to this bin (1):
- AagrBONN_evm.TU.Sc2ySwM_344.4850
